Tetrahydrofolylpolyglutamate biosynthesis in Nyctereutes procyonoides

Class: Cofactor biosynthesis. Proteins placed by automatic annotation (unreviewed entries).

Member: tetrahydrofolate synthase (EC 6.3.2.17). Genes: NYPRO_LOCUS1247 (A0A811XTS5)
  (6S)-5,6,7,8-tetrahydrofolyl-(gamma-L-Glu)(n) + L-glutamate + ATP = (6S)-5,6,7,8-tetrahydrofolyl-(gamma-L-Glu)(n+1) + ADP + phosphate + H(+) [RHEA:10580]
